L-threonine biosynthesis in Actinomadura rayongensis

Class: Amino-acid biosynthesis. Proteins placed by automatic annotation (unreviewed entries).

Sub-pathway: L-threonine from L-aspartate
Step 1 of 5: aspartate kinase (EC 2.7.2.4). Genes: GQ466_16660 (A0A6I4W868)
  L-aspartate + ATP = 4-phospho-L-aspartate + ADP [RHEA:23776]
Step 2 of 5: aspartate-semialdehyde dehydrogenase (EC 1.2.1.11). Genes: asd (GQ466_12485, A0A6I4W9X5)
  L-aspartate 4-semialdehyde + phosphate + NADP(+) = 4-phospho-L-aspartate + NADPH + H(+) [RHEA:24284]
Step 3 of 5: homoserine dehydrogenase (EC 1.1.1.3). Genes: GQ466_01840 (A0A6I4VWQ6)
  L-homoserine + NAD(+) = L-aspartate 4-semialdehyde + NADH + H(+) [RHEA:15757]
  L-homoserine + NADP(+) = L-aspartate 4-semialdehyde + NADPH + H(+) [RHEA:15761]
Step 4 of 5: homoserine kinase (EC 2.7.1.39). Genes: thrB (GQ466_01850, A0A6I4W020)
  L-homoserine + ATP = O-phospho-L-homoserine + ADP + H(+) [RHEA:13985]
Step 5 of 5: threonine synthase (EC 4.2.3.1). Genes: GQ466_01845 (A0A6I4W263)
  O-phospho-L-homoserine + H2O = L-threonine + phosphate [RHEA:10840]
